Metabolic network rhea_CAEEL of Caenorhabditis elegans: one group of reactions.

- thiosulfate sulfurtransferase: thiosulfate + hydrogen cyanide <=> thiocyanate + 2 H(+) + sulfite [generic compartment 1]. Genes: mpst-4 or mpst-1
- aryl sulfotransferase: adenosine 3',5'-bisphosphate + an aryl sulfate <=> 3'-phosphoadenylyl sulfate + a phenol [generic compartment 1]. Genes: ssu-1
- lipoyl synthase: 2 oxidized [2Fe-2S]-[ferredoxin] + [[Fe-S] cluster scaffold protein carrying a second [4Fe-4S](2+) cluster] + N(6)-octanoyl-L-lysyl-[protein] + 2 S-adenosyl-L-methionine <=> 2 reduced [2Fe-2S]-[ferredoxin] + N(6)-[(R)-dihydrolipoyl]-L-lysyl-[protein] + [[Fe-S] cluster scaffold protein] + 2 5'-deoxyadenosine + 2 hydrogen sulfide + 4 Fe(3+) + 2 L-methionine [generic compartment 1]. Genes: lias-1
- protein-tyrosine sulfotransferase: L-tyrosyl-[protein] + 3'-phosphoadenylyl sulfate <=> O-sulfo-L-tyrosine-[protein] + adenosine 3',5'-bisphosphate [generic compartment 1]. Genes: tpst-1 or tpst-2
- [heparan sulfate]-glucosamine N-sulfotransferase: N-sulfo-alpha-D-glucosaminyl-[heparan sulfate](n) + adenosine 3',5'-bisphosphate <=> alpha-D-glucosaminyl-[heparan sulfate](n) + 3'-phosphoadenylyl sulfate [generic compartment 1]. Genes: hst-1
- 3-oxoacid CoA-transferase: succinyl-CoA + a 3-oxo acid <=> succinate + a 3-oxoacyl-CoA [generic compartment 1]. Genes: C05C10.3
- tRNA (N(6)-L-threonylcarbamoyladenosine(37)-C(2))-methylthiotransferase: N(6)-L-threonylcarbamoyladenosine(37) in tRNA + (sulfur carrier)-SH + AH2 + 2 S-adenosyl-L-methionine <=> 2-methylsulfanyl-N(6)-L-threonylcarbamoyladenosine(37) in tRNA + (sulfur carrier)-H + S-adenosyl-L-homocysteine + 5'-deoxyadenosine + A + L-methionine [generic compartment 1]. Genes: Y92H12BL.1
- molybdenum cofactor sulfurtransferase: L-alanine + thio-Mo-molybdopterin + A + H2O <=> AH2 + Mo-molybdopterin + L-cysteine [generic compartment 1]. Genes: mocs-1
- tRNA-5-taurinomethyluridine 2-sulfurtransferase: L-cysteinyl-[protein] + 5-taurinomethyl-2-thiouridine(34) in tRNA + diphosphate + AMP + A <=> S-sulfanyl-L-cysteinyl-[protein] + 5-taurinomethyluridine(34) in tRNA + AH2 + ATP [generic compartment 1]. Genes: mttu-1
- molybdopterin synthase sulfurtransferase: S-sulfanyl-L-cysteinyl-[cysteine desulfurase] + [molybdopterin-synthase sulfur-carrier protein]-C-terminal Gly-Gly-AMP + AH2 <=> L-cysteinyl-[cysteine desulfurase] + AMP + [molybdopterin-synthase sulfur-carrier protein]-C-terminal-Gly-aminoethanethioate + A [generic compartment 1]. Genes: moc-3
- aryl sulfotransferase: adenosine 3',5'-bisphosphate + 4-nitrophenyl sulfate <=> 3'-phosphoadenylyl sulfate + 4-nitrophenol [generic compartment 1]. Genes: ssu-1
- aryl sulfotransferase: adenosine 3',5'-bisphosphate + 2-naphthyl sulfate + H(+) <=> 3'-phosphoadenylyl sulfate + 2-naphthol [generic compartment 1]. Genes: ssu-1

Group: Transferases: transferring sulfur-containing groups (EC 2.8)
